Nitrate reduction (assimilation) in Phenylobacterium haematophilum

Class: Nitrogen metabolism. Proteins placed by automatic annotation (unreviewed entries).

Other members. Genes: GGQ61_000654 (A0A839ZXR2)
